A KEGG organism pathway
Organism: Allostella sp. ATCC 35155 (Prokaryotes > Bacteria > Alphaproteobacteria > Allostella)
Genes are placed on KEGG's reference pathway by orthology. The organism may not use every step.

[Reaction sequence 1]
Step 1: Cob(II)yrinate a,c diamide => Adenosyl cobyrinate a,c diamide. 2 ATP + 2 Cob(II)yrinate a,c diamide + [Reduced NADPH---hemoprotein reductase] <=> 2 Triphosphate + 2 Adenosyl cobyrinate a,c diamide + [Oxidized NADPH---hemoprotein reductase] (R12184, EC 2.5.1.17). Catalysed by cob(I)alamin adenosyltransferase: pduO (STAQ_44160).
Step 2: Adenosyl cobyrinate a,c diamide => Adenosyl cobyrinate hexaamide. Adenosyl cobyrinate a,c diamide + 4 L-Glutamine + 4 ATP + 4 H2O <=> Adenosyl cobyrinate hexaamide + 4 L-Glutamate + 4 Orthophosphate + 4 ADP (R05225, EC 6.3.5.10). Catalysed by adenosylcobyric acid synthase: cobQ (STAQ_00030).
Step 3: Adenosyl cobyrinate hexaamide => Adenosyl cobinamide. ATP + Adenosyl cobyrinate hexaamide + (R)-1-Aminopropan-2-ol <=> ADP + Orthophosphate + Adenosyl cobinamide (R07302, EC 6.3.1.10). Catalysed by adenosylcobinamide-phosphate synthase: cobD (STAQ_00040).
Step 4: Adenosyl cobinamide => Adenosyl cobinamide phosphate. Adenosyl cobinamide + ATP <=> Adenosyl cobinamide phosphate + ADP (R05221, EC 2.7.1.156). Catalysed by adenosylcobinamide kinase / adenosylcobinamide-phosphate guanylyltransferase: STAQ_47420. Alternatively: Adenosyl cobinamide + GTP <=> Adenosyl cobinamide phosphate + GDP (R06558, EC 2.7.1.156). Catalysed by adenosylcobinamide kinase / adenosylcobinamide-phosphate guanylyltransferase: STAQ_47420.
Alternative to steps 3-4: Adenosyl cobyrinate hexaamide => Adenosyl cobinamide phosphate. Adenosyl cobyrinate hexaamide + D-1-Aminopropan-2-ol O-phosphate + ATP <=> Adenosyl cobinamide phosphate + ADP + Orthophosphate (R06529, EC 6.3.1.10). Catalysed by adenosylcobinamide-phosphate synthase: cobD.
Step 5: Adenosyl cobinamide phosphate => Adenosine-GDP-cobinamide. Adenosyl cobinamide phosphate + GTP <=> Adenosine-GDP-cobinamide + Diphosphate (R05222, EC 2.7.7.62). Catalysed by adenosylcobinamide kinase / adenosylcobinamide-phosphate guanylyltransferase: STAQ_47420.
Step 6: New starting compound: Dimethylbenzimidazole => N1-(5-Phospho-alpha-D-ribosyl)-5,6-dimethylbenzimidazole. Nicotinate D-ribonucleotide + Dimethylbenzimidazole <=> Nicotinate + N1-(5-Phospho-alpha-D-ribosyl)-5,6-dimethylbenzimidazole + H+ (R04148, EC 2.4.2.21). Catalysed by nicotinate-nucleotide--dimethylbenzimidazole phosphoribosyltransferase: cobT (STAQ_47390).
Step 7: N1-(5-Phospho-alpha-D-ribosyl)-5,6-dimethylbenzimidazole => alpha-Ribazole. N1-(5-Phospho-alpha-D-ribosyl)-5,6-dimethylbenzimidazole + H2O <=> alpha-Ribazole + Orthophosphate (R04594, EC 3.1.3.73). Catalysed by alpha-ribazole phosphatase: STAQ_47410.
Step 8: Adenosine-GDP-cobinamide + alpha-Ribazole => Cobamide coenzyme. Cobamide coenzyme + GMP <=> Adenosine-GDP-cobinamide + alpha-Ribazole (R05223, EC 2.7.8.26). Catalysed by adenosylcobinamide-GDP ribazoletransferase: cobV (STAQ_47400).

[Reaction sequence 2 (genes listed for only part of it)]
Step 1: L-Glutamate => L-Glutamyl-tRNA(Glu). tRNA(Glu) + L-Glutamate + ATP <=> L-Glutamyl-tRNA(Glu) + Diphosphate + AMP (R05578, EC 6.1.1.17). Catalysed by glutamyl-tRNA synthetase: gltX2_1 (STAQ_23970), gltX2_2 (STAQ_31810).
Step 2: L-Glutamyl-tRNA(Glu) => (S)-4-Amino-5-oxopentanoate. L-Glutamyl-tRNA(Glu) + NADPH + H+ <=> (S)-4-Amino-5-oxopentanoate + tRNA(Glu) + NADP+ (R04109, EC 1.2.1.70). Catalysed by glutamyl-tRNA reductase: hemA_1 (STAQ_13160).
Step 3: (S)-4-Amino-5-oxopentanoate => 5-Aminolevulinate. 5-Aminolevulinate <=> (S)-4-Amino-5-oxopentanoate (R02272, EC 5.4.3.8). Catalysed by glutamate-1-semialdehyde 2,1-aminomutase: STAQ_12500, STAQ_13890, STAQ_19990, hemL (STAQ_36250), STAQ_39050, atrB (STAQ_42300).
Step 4: 5-Aminolevulinate => Porphobilinogen. 2 5-Aminolevulinate <=> Porphobilinogen + 2 H2O (R00036, EC 4.2.1.24). Catalysed by porphobilinogen synthase: STAQ_21950.
Step 5: Porphobilinogen => Hydroxymethylbilane. 4 Porphobilinogen + H2O <=> Hydroxymethylbilane + 4 Ammonia (R00084, EC 2.5.1.61). Catalysed by hydroxymethylbilane synthase: hemC (STAQ_47450).
Step 6: Hydroxymethylbilane => Uroporphyrinogen III. Reaction R03165. No gene is listed for this step.
Step 7: Uroporphyrinogen III => Coproporphyrinogen III. Uroporphyrinogen III <=> Coproporphyrinogen III + 4 CO2 (R03197, EC 4.1.1.37). Catalysed by uroporphyrinogen decarboxylase: hemE (STAQ_48360).
Step 8: Coproporphyrinogen III => Protoporphyrinogen IX. Coproporphyrinogen III + Oxygen <=> Protoporphyrinogen IX + 2 CO2 + 2 H2O (R03220, EC 1.3.3.3). Catalysed by coproporphyrinogen III oxidase: hemF (STAQ_07520). Alternatively: Coproporphyrinogen III + 2 S-Adenosyl-L-methionine <=> Protoporphyrinogen IX + 2 CO2 + 2 L-Methionine + 2 5'-Deoxyadenosine (R06895, EC 1.3.98.3). Catalysed by oxygen-independent coproporphyrinogen III oxidase: hemN (STAQ_38550).
Step 9: Protoporphyrinogen IX => Protoporphyrin. Protoporphyrinogen IX + 3 Acceptor <=> Protoporphyrin + 3 Reduced acceptor (R12605, EC 1.3.99.-). Catalysed by protoporphyrinogen IX oxidase: STAQ_42590, STAQ_48380.
Step 10: Protoporphyrin => Heme. Protoporphyrin + Fe2+ <=> Heme + 2 H+ (R00310, EC 4.98.1.1). Catalysed by protoporphyrin/coproporphyrin ferrochelatase: hemH (STAQ_48370).

[Reaction sequence 3 (genes listed for only part of it)]
Step 1: L-Glutamyl-tRNA(Glu) => (S)-4-Amino-5-oxopentanoate. Reaction R04109 (hemA_1), as in step 2 of reaction sequence 2.
Step 2: (S)-4-Amino-5-oxopentanoate => 5-Aminolevulinate. Reaction R02272 (STAQ_12500, STAQ_13890, STAQ_19990, hemL, STAQ_39050, atrB), as in step 3 of reaction sequence 2.
Step 3: 5-Aminolevulinate => Porphobilinogen. Reaction R00036 (STAQ_21950), as in step 4 of reaction sequence 2.
Step 4: Porphobilinogen => Hydroxymethylbilane. Reaction R00084 (hemC), as in step 5 of reaction sequence 2.
Step 5: Hydroxymethylbilane => Uroporphyrinogen III. Reaction R03165. No gene is listed for this step.
Step 6: Uroporphyrinogen III => Precorrin 2. 2 S-Adenosyl-L-methionine + Uroporphyrinogen III <=> 2 S-Adenosyl-L-homocysteine + Precorrin 2 (R03194, EC 2.1.1.107). Catalysed by uroporphyrin-III C-methyltransferase / precorrin-2 dehydrogenase / sirohydrochlorin ferrochelatase: STAQ_29580.
Step 7: Precorrin 2 => Sirohydrochlorin. Precorrin 2 + NAD+ <=> Sirohydrochlorin + NADH + H+ (R03947, EC 1.3.1.76). Catalysed by uroporphyrin-III C-methyltransferase / precorrin-2 dehydrogenase / sirohydrochlorin ferrochelatase: STAQ_29580.
Step 8: Sirohydrochlorin => Siroheme. Siroheme + 2 H+ <=> Fe2+ + Sirohydrochlorin (R02864, EC 4.99.1.4). Catalysed by uroporphyrin-III C-methyltransferase / precorrin-2 dehydrogenase / sirohydrochlorin ferrochelatase: STAQ_29580.

[Further reactions]
Hydrogenobyrinate a,c diamide => Cob(II)yrinate a,c diamide. Hydrogenobyrinate a,c diamide + Cobalt ion + ATP + H2O <=> Cob(II)yrinate a,c diamide + Orthophosphate + ADP + H+ (R05227, EC 6.6.1.2). Catalysed by cobaltochelatase CobS: cobS (STAQ_46440); cobaltochelatase CobT: STAQ_46450.
Coproporphyrin III => Fe-coproporphyrin III. Fe-coproporphyrin III + 2 H+ <=> Coproporphyrin III + Fe2+ (R11329, EC 4.99.1.9). Catalysed by protoporphyrin/coproporphyrin ferrochelatase: hemH.
Glycine => 5-Aminolevulinate. Succinyl-CoA + Glycine <=> 5-Aminolevulinate + CoA + CO2 (R00830, EC 2.3.1.37). Catalysed by 5-aminolevulinate synthase: hemA_2 (STAQ_42700).
Cob(I)yrinate a,c diamide => Adenosyl cobyrinate a,c diamide. Cob(I)yrinate a,c diamide + ATP <=> Adenosyl cobyrinate a,c diamide + Triphosphate (R05220, EC 2.5.1.17). Catalysed by cob(I)alamin adenosyltransferase: pduO.
Uroporphyrinogen I => Coproporphyrinogen I. Uroporphyrinogen I <=> Coproporphyrinogen I + 4 CO2 (R04972, EC 4.1.1.37). Catalysed by uroporphyrinogen decarboxylase: hemE.
Fe2+ => Fe3+. Oxygen + 4 Fe2+ + 4 H+ <=> 4 Fe3+ + 2 H2O (R00078, EC 1.16.3.1). Catalysed by bacterioferritin: bfr (STAQ_36820).
Heme => Heme O. Heme + H2O + trans,trans-Farnesyl diphosphate <=> Heme O + Diphosphate (R07411, EC 2.5.1.141). Catalysed by heme o synthase: ctaB (STAQ_46840).
Heme O => Heme A. Heme O + H2O + 2 Acceptor <=> Heme A + 2 Reduced acceptor (R07412, EC 1.17.99.9). Catalysed by heme a synthase: ctaA (STAQ_40130).
Heme => Biliverdin + Fe2+. Heme + 6 Reduced ferredoxin + 3 Oxygen + 6 H+ <=> Biliverdin + Fe2+ + CO + 6 Oxidized ferredoxin + 3 H2O (R11579, EC 1.14.15.20). Catalysed by heme oxygenase (biliverdin-producing, ferredoxin): STAQ_42710.
Heme => Biliverdin-IX-delta + Fe2+. Heme + 3 Reduced acceptor + 3 Oxygen <=> Biliverdin-IX-delta + CO + Fe2+ + 3 Acceptor + 3 H2O (R11816, EC 1.14.99.58). Catalysed by heme oxygenase (biliverdin-IX-beta and delta-forming): STAQ_04800.
Heme => Biliverdin-IX-beta + Fe2+. Heme + 3 Reduced acceptor + 3 Oxygen <=> Biliverdin-IX-beta + CO + Fe2+ + 3 Acceptor + 3 H2O (R11817, EC 1.14.99.58). Catalysed by heme oxygenase (biliverdin-IX-beta and delta-forming): STAQ_04800.
Cob(I)alamin => Cobamide coenzyme. ATP + Cob(I)alamin <=> Triphosphate + Cobamide coenzyme (R01492, EC 2.5.1.17). Catalysed by cob(I)alamin adenosyltransferase: pduO.
Cobinamide => Adenosyl cobinamide. ATP + Cobinamide <=> Triphosphate + Adenosyl cobinamide (R07268, EC 2.5.1.17). Catalysed by cob(I)alamin adenosyltransferase: pduO.

[Compounds on the reference map, across all species]
L-Glutamate; Heme; Glycine; L-Threonine; Cobamide coenzyme; 5-Aminolevulinate; Bilirubin; Biliverdin; Cytochrome c; Cob(II)alamin; Siroheme; Cob(I)alamin; Porphobilinogen; Aquacob(III)alamin; Hydroxymethylbilane; Uroporphyrinogen III; Protoporphyrinogen IX; Hemoglobin; Chlorophyllide; Protoporphyrin; Precorrin 2; Uroporphyrin III; 4,5-Dioxopentanoate; Cyanocobalamin; Protochlorophyllide; L-Glutamyl-tRNA(Glu); Transferrin[Fe(II)]2; Dimethylbenzimidazole; Transferrin[Fe(III)]2; (R)-1-Aminopropan-2-ol; Coproporphyrinogen III; Aminoimidazole ribotide; Magnesium protoporphyrin; (S)-4-Amino-5-oxopentanoate; D-1-Aminopropan-2-ol O-phosphate; Magnesium protoporphyrin monomethyl ester; N1-(5-Phospho-alpha-D-ribosyl)-5,6-dimethylbenzimidazole; Chlorophyll a; Chlorophyll b; Uroporphyrinogen I; Uroporphyrin I; Coproporphyrinogen I; Coproporphyrin I; Coproporphyrin III; Precorrin 3A; Cobyrinate; Cobinamide; alpha-Ribazole; Coenzyme F430; Sirohydrochlorin; Apoferritin; Apotransferrin; Oxyhemoglobin; Myoglobin; Cytochrome a; Catalase; Peroxidase; (3Z)-Phycocyanobilin; Bilirubin beta-diglucuronide; L-Urobilinogen; I-Urobilinogen; D-Urobilinogen; L-Urobilin; Urobilin; D-Urobilin; Pheophytin a; Bacteriopheophytin; (3Z)-Phycoerythrobilin; (3Z)-Phytochromobilin; Precorrin 6Y; Precorrin 6X; Hydrogenobyrinate; Precorrin 3B; Precorrin 4; Precorrin 8X; Precorrin 5; Hydrogenobyrinate a,c diamide; Cob(II)yrinate a,c diamide; Cob(I)yrinate a,c diamide; Adenosyl cobyrinate a,c diamide; Adenosyl cobyrinate hexaamide; Adenosyl cobinamide; Adenosyl cobinamide phosphate; Adenosine-GDP-cobinamide; Bacteriochlorophyll a; Bacteriochlorophyll b; Cobalt-sirohydrochlorin; Cobalt-precorrin 4; Cobalt-precorrin 6; Cobalt-dihydro-precorrin 6; Cobalt-precorrin 8; 15,16-Dihydrobiliverdin; 13(1)-Hydroxy-magnesium-protoporphyrin IX 13-monomethyl ester; 13(1)-Oxo-magnesium-protoporphyrin IX 13-monomethyl ester; Divinylprotochlorophyllide; Divinyl chlorophyllide a; Divinylchlorophyll a; Zn-Bacteriochlorophyll a; L-Threonine O-3-phosphate; Fe2+; Fe3+; Heme A; Heme O; Cobalt-precorrin 5A; Cobalt-precorrin 5B; Cobalt-precorrin 7; 7(1)-Hydroxychlorophyllide a; Chlorophyllide b; Cobalt-factor III; Pheophorbide a; Red chlorophyll catabolite; Pyropheophorbide a; Primary fluorescent chlorophyll catabolite; 7(1)-Hydroxychlorophyll a; 3-Vinylbacteriochlorophyllide a; 3-Hydroxyethylbacteriochlorophyllide a; 3-Hydroxyethylchlorophyllide a; Bacteriochlorophyllide a; Bacteriochlorophyllide b; 8-Ethyl-12-methyl-3-vinylbacteriochlorophyllide d; Bacteriochlorophyllide d; Bacteriochlorophyllide c; Bacteriochlorophyll d; Bacteriochlorophyll c; Ferritin; 5-Oxo-delta-bilirubin; Geranylgeranyl bacteriochlorophyllide a; Fe-coproporphyrin III; 8,12-Diethyl-3-vinylbacteriochlorophyllide d; 12-Ethyl-8-propyl-3-vinylbacteriochlorophyllide d; 12-Ethyl-8-isobutyl-3-vinylbacteriochlorophyllide d; 8-Ethyl-12-methylbacteriochlorophyllide d; 8,12-Diethylbacteriochlorophyllide d; 12-Ethyl-8-propylbacteriochlorophyllide d; 12-Ethyl-8-isobutylbacteriochlorophyllide d; Geranylgeranyl bacteriochlorophyllide b; Nickel-sirohydrochlorin; Nickel-sirohydrochlorin a,c-diamide; 15,17(3)-Seco-F430-17(3)-acid; Bacteriochlorophyllide e; Biliverdin-IX-delta; Biliverdin-IX-beta; 5-Hydroxybenzimidazole; 12,18-Didecarboxysiroheme; Dihydro-heme d1; Heme d1; 5-Methoxybenzimidazole; 5-Methoxy-6-methylbenzimidazole

This pathway is Porphyrin metabolism - Allostella sp. ATCC 35155.
KEGG pathway stel00860
Class: Metabolism > Metabolism of cofactors and vitamins

Porphyrins are a group of chemical compounds with the backbone ring structure consisting of four linked pyrrole units. Metal complexes of porphyrins, as well as those of corrinoids with the one-carbon shorter ring structure, play important biological roles. They include iron-containing heme, magnesium-containing chlorophyll, nickel-containing coenzyme F430 and cobalt-containing cobamide (such as vitamin B12 coenzyme) as shown in this map.

[Modules complete in this genome]
Cobalamin biosynthesis, cobyrinate a,c-diamide => cobalamin (M00122)

[Related pathways]
Purine metabolism; Alanine, aspartate and glutamate metabolism; Glycine, serine and threonine metabolism; Riboflavin metabolism
